Transport, Inner Membrane in Lactobacillus curieae CCTCC M 2011381
Subsystem of EMBL GEMs Lactobacillus curieae CCTCC M 2011381, a genome-scale metabolic model of Lactobacillus curieae CCTCC M 2011381. It holds 49 reactions and 22 genes.
The model file names no subsystems; reactions are grouped by the subsystem or pathway that their identifiers have in BiGG, VMH, KEGG or MetaCyc, so a group may be only a fragment of its pathway.

reaction | equation | compartment | EC | gene rule | PMID
12PPDRtpp: (R)-Propane-1,2-diol facilitated transport (periplasm) | (R)-Propane-1,2-diol [periplasm] <=> (R)-Propane-1,2-diol [cytosol] | several | - | - | -
2AGPE120tipp: 2-Acyl-sn-glycero-3-phosphoethanolamine (n-C12:0) transporter via facilitated diffusion (periplasm) | 2-Acyl-sn-glycero-3-phosphoethanolamine (n-C12:0) [periplasm] => 2-Acyl-sn-glycero-3-phosphoethanolamine (n-C12:0) [cytosol] | several | - | - | -
2AGPE140tipp: 2-Acyl-sn-glycero-3-phosphoethanolamine (n-C14:0) transporter via facilitated diffusion (periplasm) | 2-Acyl-sn-glycero-3-phosphoethanolamine (n-C14:0) [periplasm] => 2-Acyl-sn-glycero-3-phosphoethanolamine (n-C14:0) [cytosol] | several | - | - | -
2AGPE141tipp: 2-Acyl-sn-glycero-3-phosphoethanolamine (n-C14:1) transporter via facilitated diffusion (periplasm) | 2-Acyl-sn-glycero-3-phosphoethanolamine (n-C14:1) [periplasm] => 2-Acyl-sn-glycero-3-phosphoethanolamine (n-C14:1) [cytosol] | several | - | - | -
2AGPE160tipp: 2-Acyl-sn-glycero-3-phosphoethanolamine (n-C16:0) transporter via facilitated diffusion (periplasm) | 2-Acyl-sn-glycero-3-phosphoethanolamine (n-C16:0) [periplasm] => 2-Acyl-sn-glycero-3-phosphoethanolamine (n-C16:0) [cytosol] | several | - | - | -
2AGPE161tipp: 2-Acyl-sn-glycero-3-phosphoethanolamine (n-C16:1) transporter via facilitated diffusion (periplasm) | 2-Acyl-sn-glycero-3-phosphoethanolamine (n-C16:1) [periplasm] => 2-Acyl-sn-glycero-3-phosphoethanolamine (n-C16:1) [cytosol] | several | - | - | -
2AGPE180tipp: 2-Acyl-sn-glycero-3-phosphoethanolamine (n-C18:0) transporter via facilitated diffusion (periplasm) | 2-Acyl-sn-glycero-3-phosphoethanolamine (n-C18:0) [periplasm] => 2-Acyl-sn-glycero-3-phosphoethanolamine (n-C18:0) [cytosol] | several | - | - | -
2AGPE181tipp: 2-Acyl-sn-glycero-3-phosphoethanolamine (n-C18:1) transporter via facilitated diffusion (periplasm) | 2-Acyl-sn-glycero-3-phosphoethanolamine (n-C18:1) [periplasm] => 2-Acyl-sn-glycero-3-phosphoethanolamine (n-C18:1) [cytosol] | several | - | - | -
2AGPG180tipp: 2-Acyl-sn-glycero-3-phosphoglycerol (n-C18:0) transporter via facilitated diffusion (periplasm) | 2-Acyl-sn-glycero-3-phosphoglycerol (n-C18:0) [periplasm] => 2-Acyl-sn-glycero-3-phosphoglycerol (n-C18:0) [cytosol] | several | - | - | -
4HOXPACt2pp: 4 hydroxyphenylacetate transport in via proton symport periplasm | H+ [periplasm] + 4-Hydroxyphenylacetate [periplasm] => H+ [cytosol] + 4-Hydroxyphenylacetate [cytosol] | several | - | WP_035167646.1 | -
ALAt2pp: L-alanine transport in via proton symport (periplasm) | L-Alanine [periplasm] + H+ [periplasm] => L-Alanine [cytosol] + H+ [cytosol] | several | - | WP_035166346.1 | -
ARBt3ipp: L-arabinose transport via proton antiport (periplasm) | L-Arabinose [cytosol] + H+ [periplasm] => H+ [cytosol] + L-Arabinose [periplasm] | several | - | WP_035165995.1 or WP_035166343.1 | -
BALAt2pp: Beta-alanine transport in via proton symport (periplasm) | Beta-Alanine [periplasm] + H+ [periplasm] => Beta-Alanine [cytosol] + H+ [cytosol] | several | - | WP_035166346.1 | -
BZALCt2pp: Benzyl alcohol transport in via proton symport (periplasm) | H+ [periplasm] + Benzyl alcohol [periplasm] => H+ [cytosol] + Benzyl alcohol [cytosol] | several | - | - | -
CA2abcpp: Calcium transport via ABC system (periplasm) | ATP [cytosol] + H2O [cytosol] + Calcium [periplasm] => ADP [cytosol] + Calcium [cytosol] + H+ [cytosol] + Phosphate [cytosol] | several | 3.6.3.8 | WP_035167837.1 | -
CATECHOLtpp: Catechol transport via diffusion   periplasm | Catechol [periplasm] <=> Catechol [cytosol] | several | - | - | -
DALAt2pp: D-alanine transport in via proton symport (periplasm) | D-Alanine [periplasm] + H+ [periplasm] => D-Alanine [cytosol] + H+ [cytosol] | several | - | WP_035166346.1 | -
DRIBtpp: Deoxy D ribose transport via proton symport periplasm | H+ [periplasm] + Deoxyribose [periplasm] <=> H+ [cytosol] + Deoxyribose [cytosol] | several | - | WP_035166303.1 | -
DSERt2pp: D-serine transport in via proton symport (periplasm) | H+ [periplasm] + D-Serine [periplasm] => H+ [cytosol] + D-Serine [cytosol] | several | - | WP_035166346.1 | -
FE2t4pp: Iron(II) transport out via antiport (periplasm) | Fe2+ [cytosol] + H+ [periplasm] + Potassium [periplasm] => H+ [cytosol] + Potassium [cytosol] + Fe2+ [periplasm] | several | - | - | -
FE3Gabcpp: Iron (III) transport via ABC system (GTP) (periplasm) | GTP [cytosol] + H2O [cytosol] + Fe3+ [periplasm] => Fe3+ [cytosol] + GDP [cytosol] + H+ [cytosol] + Phosphate [cytosol] | several | - | - | -
GLYt2pp: Glycine transport in via proton symport (periplasm) | Glycine [periplasm] + H+ [periplasm] => Glycine [cytosol] + H+ [cytosol] | several | - | WP_035166346.1 | -
GUAt2pp: Guanine transport in via proton symport (periplasm) | Guanine [periplasm] + H+ [periplasm] => Guanine [cytosol] + H+ [cytosol] | several | - | WP_035165912.1 | -
H2Otpp: H2O transport via diffusion (periplasm) | H2O [periplasm] <=> H2O [cytosol] | several | - | none (spontaneous) | -
HXANt2pp: Hypoxanthine transport in via proton symport (periplasm) | H+ [periplasm] + Hypoxanthine [periplasm] => H+ [cytosol] + Hypoxanthine [cytosol] | several | - | WP_035165912.1 | -
LYSt2pp: L-lysine transport in via proton symport (periplasm) | H+ [periplasm] + L-Lysine [periplasm] => H+ [cytosol] + L-Lysine [cytosol] | several | - | WP_035168141.1 | -
MMETt2pp: S-methylmethionine permease (periplasm) | H+ [periplasm] + S-Methyl-L-methionine [periplasm] => H+ [cytosol] + S-Methyl-L-methionine [cytosol] | several | - | WP_035168072.1 | -
PE120abcpp: Phosphatidylethanolamine transport via ABC system (n-C12:0, periplasm) | ATP [cytosol] + H2O [cytosol] + Phosphatidylethanolamine (didodecanoyl, n-C12:0) [cytosol] => ADP [cytosol] + H+ [cytosol] + Phosphate [cytosol] + Phosphatidylethanolamine (didodecanoyl, n-C12:0) [periplasm] | several | - | WP_035166890.1 or WP_035167852.1 | -
PE140abcpp: Phosphatidylethanolamine transport via ABC system (n-C14:0, periplasm) | ATP [cytosol] + H2O [cytosol] + Phosphatidylethanolamine (ditetradecanoyl, n-C14:0) [cytosol] => ADP [cytosol] + H+ [cytosol] + Phosphate [cytosol] + Phosphatidylethanolamine (ditetradecanoyl, n-C14:0) [periplasm] | several | - | WP_035166890.1 or WP_035167852.1 | -
PE141abcpp: Phosphatidylethanolamine transport via ABC system (n-C14:1, periplasm) | ATP [cytosol] + H2O [cytosol] + Phosphatidylethanolamine (ditetradec-7-enoyl, n-C14:1) [cytosol] => ADP [cytosol] + H+ [cytosol] + Phosphate [cytosol] + Phosphatidylethanolamine (ditetradec-7-enoyl, n-C14:1) [periplasm] | several | - | WP_035166890.1 or WP_035167852.1 | -
PE160abcpp: Phosphatidylethanolamine transport via ABC system (n-C16:0, periplasm) | ATP [cytosol] + H2O [cytosol] + Phosphatidylethanolamine (dihexadecanoyl, n-C16:0) [cytosol] => ADP [cytosol] + H+ [cytosol] + Phosphate [cytosol] + Phosphatidylethanolamine (dihexadecanoyl, n-C16:0) [periplasm] | several | - | WP_035166890.1 or WP_035167852.1 | -
PE161abcpp: Phosphatidylethanolamine transport via ABC system (n-C16:1, periplasm) | ATP [cytosol] + H2O [cytosol] + Phosphatidylethanolamine (dihexadec-9enoyl, n-C16:1) [cytosol] => ADP [cytosol] + H+ [cytosol] + Phosphate [cytosol] + Phosphatidylethanolamine (dihexadec-9enoyl, n-C16:1) [periplasm] | several | - | WP_035166890.1 or WP_035167852.1 | -
PE180abcpp: Phosphatidylethanolamine transport via ABC system (n-C18:0, periplasm) | ATP [cytosol] + H2O [cytosol] + Phosphatidylethanolamine (dioctadecanoyl, n-C18:0) [cytosol] => ADP [cytosol] + H+ [cytosol] + Phosphate [cytosol] + Phosphatidylethanolamine (dioctadecanoyl, n-C18:0) [periplasm] | several | - | WP_035166890.1 or WP_035167852.1 | -
PE181abcpp: Phosphatidylethanolamine transport via ABC system (n-C18:1, periplasm) | ATP [cytosol] + H2O [cytosol] + Phosphatidylethanolamine (dioctadec-11-enoyl, n-C18:1) [cytosol] => ADP [cytosol] + H+ [cytosol] + Phosphate [cytosol] + Phosphatidylethanolamine (dioctadec-11-enoyl, n-C18:1) [periplasm] | several | - | WP_035166890.1 or WP_035167852.1 | -
PGP180abcpp: Phosphatidylglycerophosphate transport via ABC system (n-C18:0, periplasm) | ATP [cytosol] + H2O [cytosol] + Phosphatidylglycerophosphate (dioctadecanoyl, n-C18:0) [cytosol] => ADP [cytosol] + H+ [cytosol] + Phosphate [cytosol] + Phosphatidylglycerophosphate (dioctadecanoyl, n-C18:0) [periplasm] | several | - | WP_035166890.1 or WP_035167852.1 | -
SKMt2pp: Shikimate transport in via proton symport (periplasm) | H+ [periplasm] + Shikimate [periplasm] => H+ [cytosol] + Shikimate [cytosol] | several | - | WP_035166326.1 or WP_035166851.1 | -
TAGptspp: D Tagatose transport via PEPPyr PTS periplasm | Phosphoenolpyruvate [cytosol] + D-Tagatose [periplasm] => Pyruvate [cytosol] + D-Tagatose-1-phosphate [cytosol] | several | - | - | -
XYLt2pp: D-xylose transport in via proton symport (periplasm) | H+ [periplasm] + D-Xylose [periplasm] => H+ [cytosol] + D-Xylose [cytosol] | several | - | WP_035165952.1 or WP_035166182.1 | -
CYSabc2pp: L-cysteine export via ABC system (cytoplasm to periplasm) | ATP [cytosol] + L-Cysteine [cytosol] + H2O [cytosol] => ADP [cytosol] + H+ [cytosol] + Phosphate [cytosol] + L-Cysteine [periplasm] | several | 3.6.3.21 | WP_035168734.1 and WP_035168749.1 | -
CYSabcpp: L-cysteine uptake via ABC system (periplasm) | ATP [cytosol] + H2O [cytosol] + L-Cysteine [periplasm] => ADP [cytosol] + L-Cysteine [cytosol] + H+ [cytosol] + Phosphate [cytosol] | several | 3.6.3.21 | - | -
CYStpp: L-cysteine export via facilitated transport | L-Cysteine [cytosol] => L-Cysteine [periplasm] | several | - | WP_035166352.1 | -
DARBabcpp: D-arabinose transport via ABC system (periplasm) | ATP [cytosol] + H2O [cytosol] + D Arabinose [periplasm] => ADP [cytosol] + H+ [cytosol] + Phosphate [cytosol] + D Arabinose [cytosol] | several | - | - | -
DARBt3ipp: D-arabinose transport via proton antiport (periplasm) | H+ [periplasm] + D Arabinose [cytosol] => H+ [cytosol] + D Arabinose [periplasm] | several | - | WP_035165995.1 or WP_035166355.1 | -
GTHRDabc2pp: Glutathione export via ABC system (cytoplasm to periplasm) | ATP [cytosol] + Reduced glutathione [cytosol] + H2O [cytosol] => ADP [cytosol] + H+ [cytosol] + Phosphate [cytosol] + Reduced glutathione [periplasm] | several | - | WP_035166481.1 or (WP_035168734.1 and WP_035168749.1) | -
GTHRDabcpp: Reduced glutathione via ABC system (periplasm) | ATP [cytosol] + H2O [cytosol] + Reduced glutathione [periplasm] => ADP [cytosol] + Reduced glutathione [cytosol] + H+ [cytosol] + Phosphate [cytosol] | several | - | - | -
LCTSt3ipp: Lactose transport via proton aniport (periplasm) | Lactose [cytosol] + H+ [periplasm] => H+ [cytosol] + Lactose [periplasm] | several | - | WP_035165995.1 or WP_035166343.1 | -
LCTStpp: Lactose transport via proton symport (periplasm) | H+ [periplasm] + Lactose [periplasm] <=> H+ [cytosol] + Lactose [cytosol] | several | - | - | -
MELIBt2pp: Melibiose transport in via symport (periplasm) | H+ [periplasm] + Melibiose [periplasm] => H+ [cytosol] + Melibiose [cytosol] | several | - | WP_035166502.1 or WP_035168357.1 | -
MELIBt3ipp: Melibiose transport in via antiport (periplasm) | Melibiose [cytosol] + H+ [periplasm] => H+ [cytosol] + Melibiose [periplasm] | several | - | WP_035165995.1 or WP_035166343.1 | -